L-leucine biosynthesis in Streptococcus canis

Class: Amino-acid biosynthesis. Proteins placed by automatic annotation (unreviewed entries).

Sub-pathway: L-leucine from 3-methyl-2-oxobutanoate
Step 4 of 4: branched-chain-amino-acid transaminase (EC 2.6.1.42). Genes: ilvE (FMV2238Y02_06030, A0A3P5Y5S7)
  L-isoleucine + 2-oxoglutarate = (S)-3-methyl-2-oxopentanoate + L-glutamate [RHEA:24801]
  L-leucine + 2-oxoglutarate = 4-methyl-2-oxopentanoate + L-glutamate [RHEA:18321]
  L-valine + 2-oxoglutarate = 3-methyl-2-oxobutanoate + L-glutamate [RHEA:24813]
